Reactions with no subsystem in endosymbiont of Ridgeia piscesae
Subsystem of EMBL GEMs endosymbiont of Ridgeia piscesae, a genome-scale metabolic model of endosymbiont of Ridgeia piscesae. It holds 15 reactions and 8 genes.

1. L-alanine dehydrogenase, EC 1.4.1.1
   H+ + NADH + Ammonium + Pyruvate => L-Alanine + H2O + NAD+  (cytosol)
   Genes: WP_057955129.1

2. Biomass reaction
   0.000215957 10-Formyltetrahydrofolate + 0.497466 L-Alanine + 0.000215957 S-Adenosyl-L-methionine + 0.286451 L-Arginine + 0.233442 L-Asparagine + 0.233442 L-Aspartate + 52.4155 ATP + 0.00504062 Calcium + 0.00504062 Chloride + 0.000557809 CoA + 9.68419e-05 Co2+ + 0.129292 CTP + 0.000686609 Cu2+ + 0.0886878 L-Cysteine + 0.0253397 DATP + 0.0261638 DCTP + 0.0261638 DGTP + 0.0253397 DTTP + 0.000215957 FAD + 0.00650293 Fe2+ + 0.00756142 Fe3+ + 0.254849 L-Glutamine + 0.254849 L-Glutamate + 0.59329 Glycine + 0.208303 GTP + 47.0666 H2O + 0.0917461 L-Histidine + 0.281354 L-Isoleucine + 0.189029 Potassium + 0.436303 L-Leucine + 0.332324 L-Lysine + 0.148832 L-Methionine + 0.00840103 Magnesium + 0.000215957 5,10-Methylenetetrahydrofolate + 0.000669178 Mn2+ + 9.68419e-05 Menaquinol 8 + 0.00177318 NAD+ + 0.000432883 NADP+ + 0.179414 L-Phenylalanine + 0.214074 L-Proline + 0.000215957 Pyridoxal 5'-phosphate + 0.000215957 Riboflavin + 0.208977 L-Serine + 0.004201 Sulfate + 0.000215957 5,6,7,8-Tetrahydrofolate + 0.000215957 Thiamine diphosphate + 0.245675 L-Threonine + 0.0550478 L-Tryptophan + 0.133541 L-Tyrosine + 0.0968419 Undecaprenyl-diphospho-N-acetylmuramoyl-(N-acetylglucosamine)-L-ala-D-glu-meso-2,6-diaminopimeloyl-D-ala-D-ala + 0.139553 UTP + 0.409798 L-Valine + 0.000330231 Zinc => 52.2462 ADP + 52.2462 H+ + 52.242 Phosphate + 0.749462 Diphosphate  (cytosol)

3. CYSS2, EC 2.5.1.47
   O-Acetyl-L-serine + Thiosulfate => Acetate + S-Sulfo-L-cysteine  (cytosol)
   Genes: WP_057955800.1

4. SCYSSL
   2 Reduced glutathione + S-Sulfo-L-cysteine <=> L-Cysteine + Oxidized glutathione + H+ + Sulfite  (cytosol)

5. Cysteine lyase (nadph)
   L-Cysteine + H+ + NADPH => L-Alanine + Hydrogen sulfide + NADP+  (cytosol)
   Genes: WP_057955167.1

6. 3 hydroxyacyl CoA dehydratase  3 hydroxydodecanoyl CoA
   (S)-3-Hydroxydodecanoyl-CoA <=> H2O + Trans Dodec 2 enoyl CoA  (cytosol)
   Genes: WP_057956026.1

7. Glutaredoxin reductase, EC 1.8.4.2
   Glutaredoxin (oxidized) + 2 Reduced glutathione => Glutaredoxin (reduced) + Oxidized glutathione  (cytosol)
   Genes: WP_005965905.1 or WP_057955998.1

8. 3-ketoacyl-CoA thiolase, EC 2.3.1.9
   3-Oxohexanoyl-CoA + CoA => Acetyl-CoA + Butanoyl-CoA  (cytosol)
   Genes: WP_057956511.1

9. Pyruvate synthase
   CoA + Pyruvate + Ferredoxin (oxidized form 4:2) <=> Acetyl-CoA + CO2 + H+ + Ferredoxin (reduced form 4:2)  (cytosol)
   Genes: WP_057956200.1

10. 3-ketoacyl-CoA thiolase, EC 2.3.1.9
   3-Oxooctanoyl-CoA + CoA => Acetyl-CoA + Hexanoyl-CoA (n-C6:0CoA)  (cytosol)
   Genes: WP_057956511.1

11. 3-ketoacyl-CoA thiolase, EC 2.3.1.9
   3-Oxodecanoyl-CoA + CoA => Acetyl-CoA + Octanoyl-CoA (n-C8:0CoA)  (cytosol)
   Genes: WP_057956511.1

12. 3-ketoacyl-CoA thiolase, EC 2.3.1.9
   3-Oxododecanoyl-CoA + CoA => Acetyl-CoA + Decanoyl-CoA (n-C10:0CoA)  (cytosol)
   Genes: WP_057956511.1

13. 3-ketoacyl-CoA thiolase, EC 2.3.1.9
   3-Oxotetradecanoyl-CoA + CoA => Acetyl-CoA + Dodecanoyl-CoA (n-C12:0CoA)  (cytosol)
   Genes: WP_057956511.1

14. 3-ketoacyl-CoA thiolase, EC 2.3.1.9
   3-Oxohexadecanoyl-CoA + CoA => Acetyl-CoA + Tetradecanoyl-CoA (n-C14:0CoA)  (cytosol)
   Genes: WP_057956511.1

15. Succinyldiaminopimelate transaminase, EC 2.6.1.17
   L-Glutamate + N-Succinyl-2-L-amino-6-oxoheptanedioate => 2-Oxoglutarate + N-Succinyl-LL-2,6-diaminoheptanedioate  (cytosol)